Pathway: Ether lipid metabolism - Collimonas fungivorans
KEGG pathway cfu00565
Organism: Collimonas fungivorans (Prokaryotes > Bacteria > Betaproteobacteria > Collimonas)
Genes are placed on KEGG's reference pathway by orthology. The organism may not use every step.
Class: Metabolism > Lipid metabolism

Reactions:
* O-1-Alk-1-enyl-2-acyl-sn-glycero-3-phosphoethanolamine => 1-(1-Alkenyl)-sn-glycero-3-phosphoethanolamine. O-1-Alk-1-enyl-2-acyl-sn-glycero-3-phosphoethanolamine + H2O <=> 1-(1-Alkenyl)-sn-glycero-3-phosphoethanolamine + Carboxylate (R07379, EC 3.1.1.4). Catalysed by phospholipase A1/A2: pldA (CFU_1369).
* O-1-Alk-1-enyl-2-acyl-sn-glycero-3-phosphoethanolamine => 1-Alkenyl-2-acylglycerol. O-1-Alk-1-enyl-2-acyl-sn-glycero-3-phosphoethanolamine + H2O <=> 1-Alkenyl-2-acylglycerol + Ethanolamine phosphate (R07381, EC 3.1.4.3). Catalysed by phospholipase C: plcN (CFU_0674), plcN2 (CFU_3159), CFU_0341, CFU_0030.
* 1-Radyl-2-acyl-sn-glycero-3-phosphocholine => 1-Organyl-2-lyso-sn-glycero-3-phosphocholine. 1-Radyl-2-acyl-sn-glycero-3-phosphocholine + H2O <=> 1-Organyl-2-lyso-sn-glycero-3-phosphocholine + Carboxylate (R07387, EC 3.1.1.4). Catalysed by phospholipase A1/A2: pldA.
